Organism: Muntiacus reevesi. Proteins placed by automatic annotation (unreviewed entries).

Member: gluconokinase (EC 2.7.1.12). Genes: FD755_015224 (A0A5N3XM73)
  D-gluconate + ATP = 6-phospho-D-gluconate + ADP + H(+) [RHEA:19433]

Pathway: D-gluconate degradation (carbohydrate acid metabolism) in Muntiacus reevesi.
